Nucleotide metabolism > purines > GMP biosynthesis > AMP deaminase activities > N6-methylated-AMP deaminase (MAPDA/ADAL)
Setaria italica, MapMan bin assignment (PLAZA 5.0)

Identifier: 6.1.2.1.2
Parent bin: Nucleotide metabolism > purines > GMP biosynthesis > AMP deaminase activities

Genes assigned to this bin (1):
- Seita.2G419900
